Protein biosynthesis > organelle machinery > plastidial ribosome biogenesis > large ribosomal subunit proteome > component uL29c
Cucumis sativus, MapMan bin assignment (MapMan store resource 536)

Identifier: 17.6.2.2.25
Parent bin: Protein biosynthesis > organelle machinery > plastidial ribosome biogenesis > large ribosomal subunit proteome

Genes assigned to this bin (1):
- csav3_4g008900
